# Protein homeostasis > proteolysis > metallopeptidase activities > M16-class metallopeptidase activities

Organism: Marchantia polymorpha
Source: MapMan bin assignment (MapMan store resource 538)

Protein homeostasis > proteolysis > metallopeptidase activities > M16-class metallopeptidase activities > peptidase (PQQL-like) (1):
- mapoly0007s0115

Protein homeostasis > proteolysis > metallopeptidase activities > M16-class metallopeptidase activities > peptidase (Nardilysin-like) (2):
- mapoly0029s0118
- mapoly0021s0007

Identifier: 19.4.5.4
Parent bin: Protein homeostasis > proteolysis > metallopeptidase activities
Child terms with annotated genes: Protein homeostasis > proteolysis > metallopeptidase activities > M16-class metallopeptidase activities > peptidase (PQQL-like) (1); Protein homeostasis > proteolysis > metallopeptidase activities > M16-class metallopeptidase activities > peptidase (Nardilysin-like) (2)
